Organism: Capsicum annuum
Source: MapMan bin assignment (PLAZA 5.0)

Ion-chelate reductase (9):
CAN.G126.21, CAN.G78.108, CAN.G338.24, CAN.G825.11, CAN.G78.103, CAN.G126.40, CAN.G825.12, CAN.G1379.26, CAN.G78.107

MapMan bin: Nutrient uptake > metal homeostasis > reduction-based strategy uptake
Identifier: 25.4.1
Parent bin: Nutrient uptake > metal homeostasis
Child terms with annotated genes: Nutrient uptake > metal homeostasis > reduction-based strategy uptake > metal ion-chelate reductase (FRO) (9)
